# Cytoskeleton organisation > actin and tubulin folding > CCT chaperonin folding complex > subunit theta (CCT8)

Organism: Citrus clementina
Source: MapMan bin assignment (PLAZA 5.0)

Genes assigned to this bin (1):
- LOC18048342 (T-complex protein 1 subunit theta)

Identifier: 20.3.1.8
Parent bin: Cytoskeleton organisation > actin and tubulin folding > CCT chaperonin folding complex
